Organism: Zea mays NC358
Source: MaizeGDB_E2P2_NC358 E2P2 pathway table (computationally predicted pathway/genome database)

Reactions in order:
1. 2 ATP + L-glutamine + hydrogen carbonate + H2O => L-glutamate + carbamoyl phosphate + 2 ADP + phosphate + 2 H+ (EC 6.3.5.5)
   enzyme: carbamoyl-phosphate synthase (glutamine-hydrolyzing), encoded by Zm00037ab160910, Zm00037ab190180, Zm00037ab255140, Zm00037ab361140
2. L-aspartate + carbamoyl phosphate => H+ + N-carbamoyl-L-aspartate + phosphate (EC 2.1.3.2)
   enzyme: aspartate carbamoyltransferase, encoded by Zm00037ab178910, Zm00037ab417150
3. H+ + N-carbamoyl-L-aspartate => (S)-dihydroorotate + H2O (EC 3.5.2.3)
   enzyme: dihydroorotase, encoded by Zm00037ab153880
4. an electron-transfer quinone + (S)-dihydroorotate [in] => an electron-transfer quinol + orotate [in] (EC 1.3.5.2; location: inner membrane (sensu Gram-negative Bacteria))
   enzyme: dihydroorotate dehydrogenase (quinone), encoded by Zm00037ab438800
5. 5-phospho-α-D-ribose 1-diphosphate + orotate => orotidine 5'-phosphate + diphosphate (EC 2.4.2.10)
   enzyme: orotate phosphoribosyltransferase, encoded by Zm00037ab141610, Zm00037ab141620, Zm00037ab367110, Zm00037ab388260
6. orotidine 5'-phosphate + H+ => UMP + CO2 (EC 4.1.1.23)
   enzyme: orotidine-5'-phosphate decarboxylase, encoded by Zm00037ab141610, Zm00037ab141620, Zm00037ab367110, Zm00037ab388260

Genes (12): Zm00037ab160910, Zm00037ab190180, Zm00037ab255140, Zm00037ab361140, Zm00037ab178910, Zm00037ab417150, Zm00037ab153880, Zm00037ab438800, Zm00037ab141610, Zm00037ab141620, Zm00037ab367110, Zm00037ab388260

The pathway described above is: UMP biosynthesis I

Identifier: PWY-5686
Synonyms: uridine-5'-phosphate biosynthesis I; de novo biosynthesis of uridine-5'-phosphate I; de novo biosynthesis of uridine-5'-monophosphate I
Pathway class: UMP Biosynthesis
Linked pathways: UMP -> UTP and CTP de novo biosynthesis; L-aspartate -> L-aspartate biosynthesis; L-glutamine -> L-glutamine biosynthesis I
Evidence in the reference record: experimental

Summary (from the reference record of this pathway):
General background: Besides purines (see superpathway of purine nucleotides de novo biosynthesis I) pyrimidines represent the other class of nucleotides found in all living organisms. Pyrimidines belong to the most important cellular components involved in growth, development and reproduction of plants as well as a large number of essential metabolic progressions such as interconversions from sugar to polysaccharides to glycoproteins and phospholipids [PMID 12369616] [PMID 14977572] [PMID 16024685] [PMID 16669783]. The de novo biosynthesis of pyrimidine nucleotide (this pathway) appears to be one of the most ancient biochemical pathways as it is evolutionary conserved in all species. Although the enzymatic steps in this pathway are conserved throughout all living beings some differences in the enzymes are perceptible between plants and other organisms. While in plants the first three steps are catalyzed by three different proteins such as in bacteria mammals proceed via one multifunctional protein, i.e. CAD (Carbamoylphosphate/synthase-Aspartate/transcarbamoylase-Dihydroorotase) [PMID 8619816]. But then, the last two steps of the pathway are carried out by a bi-functional enzyme in plants and mammals (UMP synthetase) [PMID 2876681] [PMID 9490773] whereas bacteria express two separate proteins for that purpose. Insofar, the plant pathway in terms of enzymes resembles a chimera between prokaryotes and other eukaryotic organisms. All the enzymatic steps but one takes place in the chloroplast [PMID 16664505]. The one exception is the reaction catalyzed by dihydroorotate dehydrogenase, forming orotate (OA) from dihydroorotate (DHO) that has been found to occur in the mitochondria. Therefore the de novo pyrimidine biosynthesis pathway is distributed between two different subcellular locations implying the involvement of transporters. These transporters have to organize the transport of DHO into and OR out of the mitochondria to provide the UMP synthase with the substrate for the final reaction that forms UMP. So far, none of those transporters have been identified yet but recent research concerning a large family of nucleoside transporters in Arabidopsis thaliana indicate that some of them may be functional complementary to transporters involved in yeast pyrimidine metabolism such as the yeast uracil permease [PMID 12810710]. About the pathway: The de novo pyrimidine nucleotide biosynthetic pathway comprises of six enzymatic steps converting carbamoyl phosphate (CP), aspartate and 5-phosphoribosyl-1-pyrophosphate (PRPP) to the first pyrimidin, i.e. uridine-5'-monophosphate (UMP). The first enzyme, carbamoylphosphate synthase (CPSase) forms carbamoyl-phosphate which is not only an intermediate of pyrimidine synthesis but also a precursor for arginine biosynthesis I (via L-ornithine). The CPAse in plants consists of two subunits which are encoded by different genes. The small subunit (CarA - At3g27740) of CPAse exhibits glutamine amidotransferase activity (EC 6.3.5.5) whereas the large subunit (CarB - At1g29900) catalyzes the CPAse reaction (see ammonium + CO2 + 2 ATP + H2O → carbamoyl-phosphate + 2 ADP + phosphate + 3 H+) and is discussed as having regulatory properties. However, the enzyme has not yet been isolated and functionally characterized in Arabidosis. The next step catalyzed by aspartate transcarbamoylase (ATCase) condensates CP with aspartate and forms carbamoylaspartate (CA) [PMID 8041358] which is cyclizised in the following reaction top form the pyrimidine ring in dihydroorotate. The cDNA of Arabidopsis thaliana encoding for the corresponding enzyme, i.e. dihydroorotase has been isolated but remains to be characterized. The dihydroorotic dehydrogenase, the enzyme oxidizing dihydroorotate to yield orotate has been identified in Arabidopsis by functional complementation of auxotrophic yeast mutants [PMID 1303803] and its purified form shown to be structurally and biochemically different from the corresponding animal enzyme [PMID 12372626]. The final two steps, the condensation of orotate with PRPP forming orotidine 5'-monophosphate (OMP) followed by the decarboylation or OMP to finally form UMP is carried out by the bi-functional UMP synthase. The gene encoding this enzyme merges orotate phosphoribosyltransferase activity (5'-domain) and orotidylate decarboxylase acitivity (3'-domain) which has been shown by functional complementation in yeast mutants deficient in either one of those activities [PMID 8041358]. This step is considered as the rate-limiting step of the overall de novo biosynthesis of pyrimidine nucleotides [PMID 9490773].
